IMP biosynthesis via de novo pathway in Tumebacillus avium

Class: Purine metabolism. Proteins placed by automatic annotation (unreviewed entries).

Sub-pathway: IMP from 5-formamido-1-(5-phospho-D-ribosyl)imidazole-4-carboxamide
Step 1 of 1: IMP cyclohydrolase (EC 3.5.4.10); phosphoribosylaminoimidazolecarboxamide formyltransferase (EC 2.1.2.3). Genes: purH (CBW65_09095, A0A1Y0IKY0)
  IMP + H2O = 5-formamido-1-(5-phospho-D-ribosyl)imidazole-4-carboxamide [RHEA:18445]
  (6R)-10-formyltetrahydrofolate + 5-amino-1-(5-phospho-beta-D-ribosyl)imidazole-4-carboxamide = 5-formamido-1-(5-phospho-D-ribosyl)imidazole-4-carboxamide + (6S)-5,6,7,8-tetrahydrofolate [RHEA:22192]

Sub-pathway: N(1)-(5-phospho-D-ribosyl)glycinamide from 5-phospho-alpha-D-ribose 1-diphosphate
Step 1 of 2: amidophosphoribosyltransferase (EC 2.4.2.14). Genes: purF (CBW65_09080, A0A1Y0IVP6)
  5-phospho-beta-D-ribosylamine + L-glutamate + diphosphate = 5-phospho-alpha-D-ribose 1-diphosphate + L-glutamine + H2O [RHEA:14905]
Step 2 of 2: phosphoribosylamine--glycine ligase (EC 6.3.4.13). Genes: purD (CBW65_09100, A0A1Y0IKY9)
  5-phospho-beta-D-ribosylamine + glycine + ATP = N(1)-(5-phospho-beta-D-ribosyl)glycinamide + ADP + phosphate + H(+) [RHEA:17453]

Sub-pathway: N(2)-formyl-N(1)-(5-phospho-D-ribosyl)glycinamide from N(1)-(5-phospho-D-ribosyl)glycinamide (10-formyl THF route)
Step 1 of 1: phosphoribosylglycinamide formyltransferase 1 (EC 2.1.2.2). Genes: purN (CBW65_09090, A0A1Y0ILK8)
  N(1)-(5-phospho-beta-D-ribosyl)glycinamide + (6R)-10-formyltetrahydrofolate = N(2)-formyl-N(1)-(5-phospho-beta-D-ribosyl)glycinamide + (6S)-5,6,7,8-tetrahydrofolate + H(+) [RHEA:15053]

Sub-pathway: 5-amino-1-(5-phospho-D-ribosyl)imidazole from N(2)-formyl-N(1)-(5-phospho-D-ribosyl)glycinamide
Step 1 of 2: phosphoribosylformylglycinamidine synthase (EC 6.3.5.3). Genes: purS (CBW65_09065, A0A1Y0IKZ5), purL (CBW65_09075, A0A1Y0IWK4)
  N(2)-formyl-N(1)-(5-phospho-beta-D-ribosyl)glycinamide + L-glutamine + ATP + H2O = 2-formamido-N(1)-(5-O-phospho-beta-D-ribosyl)acetamidine + L-glutamate + ADP + phosphate + H(+) [RHEA:17129]
Step 1 of 2: phosphoribosylformylglycinamidine synthase (EC 6.3.5.3); glutaminase (EC 3.5.1.2). Genes: purQ (CBW65_09070, A0A1Y0IKY3)
  N(2)-formyl-N(1)-(5-phospho-beta-D-ribosyl)glycinamide + L-glutamine + ATP + H2O = 2-formamido-N(1)-(5-O-phospho-beta-D-ribosyl)acetamidine + L-glutamate + ADP + phosphate + H(+) [RHEA:17129]
  L-glutamine + H2O = L-glutamate + NH4(+) [RHEA:15889]
Step 2 of 2: phosphoribosylformylglycinamidine cyclo-ligase (EC 6.3.3.1). Genes: purM (CBW65_09085, A0A1Y0IM98)
  2-formamido-N(1)-(5-O-phospho-beta-D-ribosyl)acetamidine + ATP = 5-amino-1-(5-phospho-beta-D-ribosyl)imidazole + ADP + phosphate + H(+) [RHEA:23032]

Sub-pathway: 5-amino-1-(5-phospho-D-ribosyl)imidazole-4-carboxylate from 5-amino-1-(5-phospho-D-ribosyl)imidazole (N5-CAIR route)
Step 2 of 2: 5-(carboxyamino)imidazole ribonucleotide mutase (EC 5.4.99.18). Genes: purE (CBW65_09050, A0A1Y0INU1)
  5-carboxyamino-1-(5-phospho-D-ribosyl)imidazole + H(+) = 5-amino-1-(5-phospho-D-ribosyl)imidazole-4-carboxylate [RHEA:13193]

Sub-pathway: 5-amino-1-(5-phospho-D-ribosyl)imidazole-4-carboxamide from 5-amino-1-(5-phospho-D-ribosyl)imidazole-4-carboxylate
Step 1 of 2: phosphoribosylaminoimidazolesuccinocarboxamide synthase (EC 6.3.2.6). Genes: purC (CBW65_09060, A0A1Y0IWY6)
  5-amino-1-(5-phospho-D-ribosyl)imidazole-4-carboxylate + L-aspartate + ATP = (2S)-2-[5-amino-1-(5-phospho-beta-D-ribosyl)imidazole-4-carboxamido]succinate + ADP + phosphate + 2 H(+) [RHEA:22628]
Step 2 of 2: adenylosuccinate lyase (EC 4.3.2.2). Genes: CBW65_09055 (A0A1Y0IMV7)
  (2S)-2-[5-amino-1-(5-phospho-beta-D-ribosyl)imidazole-4-carboxamido]succinate = 5-amino-1-(5-phospho-beta-D-ribosyl)imidazole-4-carboxamide + fumarate [RHEA:23920]
  N(6)-(1,2-dicarboxyethyl)-AMP = fumarate + AMP [RHEA:16853]
